Pathway: Lysine degradation - Aspergillus chevalieri
KEGG pathway ache00310
Organism: Aspergillus chevalieri (Eukaryotes > Fungi > Ascomycetes > Eurotiomycetes)
Derived from the reference map by orthology, which does not show that the pathway is active here.
Only part of this genome's gene assignments is listed here.
Class: Metabolism > Amino acid metabolism

Reactions
5-Oxopentanoate <=> Glutarate. 5-Oxopentanoate + NAD+ + H2O <=> Glutarate + NADH + H+ (R02401, EC 1.2.1.20). Catalysed by succinate-semialdehyde dehydrogenase / glutarate-semialdehyde dehydrogenase: UGA2_2 (ACHE_11391A), ACHE_11534S, ACHE_30197S, ACHE_51087A, UGA2_1 (ACHE_60947S).
Glutaryl-CoA => Crotonoyl-CoA. Glutaryl-CoA + Electron-transferring flavoprotein <=> Crotonoyl-CoA + Reduced electron-transferring flavoprotein + CO2 (R02488, EC 1.3.8.6). Catalysed by glutaryl-CoA dehydrogenase: ACHE_70481S.
Crotonoyl-CoA => (S)-3-Hydroxybutanoyl-CoA. (S)-3-Hydroxybutanoyl-CoA <=> Crotonoyl-CoA + H2O (R03026, EC 4.2.1.17). Catalysed by enoyl-CoA hydratase: ACHE_40605A.
(S)-3-Hydroxybutanoyl-CoA <=> Acetoacetyl-CoA. (S)-3-Hydroxybutanoyl-CoA + NAD+ <=> Acetoacetyl-CoA + NADH + H+ (R01975, EC 1.1.1.35). Catalysed by 3-hydroxyacyl-CoA dehydrogenase: ACHE_10484S.
Acetoacetyl-CoA => Acetyl-CoA. 2 Acetyl-CoA <=> CoA + Acetoacetyl-CoA (R00238, EC 2.3.1.9). Catalysed by acetyl-CoA C-acetyltransferase: ACHE_10047S, ERG10 (ACHE_60720A).
[Dihydrolipoyllysine-residue succinyltransferase] S-glutaryldihydrolipoyllysine => Glutaryl-CoA. Glutaryl-CoA + Enzyme N6-(dihydrolipoyl)lysine <=> CoA + [Dihydrolipoyllysine-residue succinyltransferase] S-glutaryldihydrolipoyllysine (R02571, EC 2.3.1.61). Catalysed by 2-oxoglutarate dehydrogenase E2 component (dihydrolipoamide succinyltransferase): KGD2 (ACHE_70555A).
Enzyme N6-(dihydrolipoyl)lysine => Enzyme N6-(lipoyl)lysine. Enzyme N6-(dihydrolipoyl)lysine + NAD+ <=> Enzyme N6-(lipoyl)lysine + NADH + H+ (R07618, EC 1.8.1.4). Catalysed by dihydrolipoyl dehydrogenase: LPD1 (ACHE_40445S).
L-Lysine <=> (3S)-3,6-Diaminohexanoate (R00461, EC 5.4.3.2). Catalysed by lysine 2,3-aminomutase: ACHE_11410A.
L-Lysine => N6-(L-1,3-Dicarboxypropyl)-L-lysine. N6-(L-1,3-Dicarboxypropyl)-L-lysine + NAD+ + H2O <=> L-Lysine + 2-Oxoglutarate + NADH + H+ (R00715, EC 1.5.1.7). Catalysed by saccharopine dehydrogenase (NAD+, L-lysine forming): LYS1_2 (ACHE_21163A).
N6-(L-1,3-Dicarboxypropyl)-L-lysine <=> L-2-Aminoadipate 6-semialdehyde. N6-(L-1,3-Dicarboxypropyl)-L-lysine + NADP+ + H2O <=> L-Glutamate + L-2-Aminoadipate 6-semialdehyde + NADPH + H+ (R02315, EC 1.5.1.10). Catalysed by saccharopine dehydrogenase (NADP+, L-glutamate forming): LYS3 (ACHE_10568A).
L-Pipecolate => (S)-2,3,4,5-Tetrahydropyridine-2-carboxylate. L-Pipecolate + Oxygen <=> (S)-2,3,4,5-Tetrahydropyridine-2-carboxylate + Hydrogen peroxide (R02204, EC 1.5.3.7). Catalysed by sarcosine oxidase / L-pipecolate oxidase: ACHE_20198A, ACHE_20972A, ACHE_40470S, ACHE_51104A, ACHE_60237S, ACHE_60422S.
Protein lysine => Protein N6-methyl-L-lysine. Protein lysine + S-Adenosyl-L-methionine <=> Protein N6-methyl-L-lysine + S-Adenosyl-L-homocysteine (R03875, EC 2.1.1.354, 2.1.1.355, 2.1.1.359, 2.1.1.360). Catalysed by [histone H3]-lysine9 N-trimethyltransferase SUV39H: ACHE_30207S; [histone H3]-lysine4 N-trimethyltransferase SETD1: SET1 (ACHE_20429A); [histone H3]-lysine79 N-trimethyltransferase: DOT1 (ACHE_41229S); [histone H3]-lysine36 N-trimethyltransferase: SET2 (ACHE_20468S).
Protein N6-methyl-L-lysine => Protein N6,N6-dimethyl-L-lysine. S-Adenosyl-L-methionine + Protein N6-methyl-L-lysine <=> S-Adenosyl-L-homocysteine + Protein N6,N6-dimethyl-L-lysine (R04866, EC 2.1.1.354, 2.1.1.355, 2.1.1.359, 2.1.1.360, 2.1.1.362). Catalysed by [histone H3]-lysine9 N-trimethyltransferase SUV39H: ACHE_30207S; [histone H3]-lysine4 N-trimethyltransferase SETD1: SET1; [histone H3]-lysine79 N-trimethyltransferase: DOT1; [histone H4]-N-methyl-L-lysine20 N-methyltransferase: SET9 (ACHE_50381A); [histone H3]-lysine36 N-trimethyltransferase: SET2.
Protein N6,N6-dimethyl-L-lysine => Protein N6,N6,N6-trimethyl-L-lysine. S-Adenosyl-L-methionine + Protein N6,N6-dimethyl-L-lysine <=> S-Adenosyl-L-homocysteine + Protein N6,N6,N6-trimethyl-L-lysine (R04867, EC 2.1.1.354, 2.1.1.355, 2.1.1.359, 2.1.1.360). Catalysed by [histone H3]-lysine9 N-trimethyltransferase SUV39H: ACHE_30207S; [histone H3]-lysine4 N-trimethyltransferase SETD1: SET1; [histone H3]-lysine79 N-trimethyltransferase: DOT1; [histone H3]-lysine36 N-trimethyltransferase: SET2.
N6,N6,N6-Trimethyl-L-lysine => (3S)-3-Hydroxy-N6,N6,N6-trimethyl-L-lysine. N6,N6,N6-Trimethyl-L-lysine + 2-Oxoglutarate + Oxygen <=> (3S)-3-Hydroxy-N6,N6,N6-trimethyl-L-lysine + Succinate + CO2 (R03451, EC 1.14.11.8). Catalysed by trimethyllysine dioxygenase: ACHE_11086S.
4-Trimethylammoniobutanal => 4-Trimethylammoniobutanoate. 4-Trimethylammoniobutanal + NAD+ + H2O <=> 4-Trimethylammoniobutanoate + NADH + H+ (R03283, EC 1.2.1.3). Catalysed by aldehyde dehydrogenase (NAD+): ACHE_10649A, ALD2 (ACHE_10878A), ACHE_11460A, ACHE_20079S, ACHE_40358S, ALD5_1 (ACHE_60017S), ALD5_2 (ACHE_70013S), ALD5_3 (ACHE_70108S).
